Glycolate biosynthesis in Escherichia coli O127:H6 str. E2348/69

Class: Organic acid metabolism. Proteins placed by automatic annotation (unreviewed entries).

Sub-pathway: glycolate from 2-phosphoglycolate
Step 1 of 1: phosphoglycolate phosphatase (EC 3.1.3.18). Genes: gph (E2348C_3629, B7UK90)
  2-phosphoglycolate + H2O = glycolate + phosphate [RHEA:14369]
